alpha-Linolenic acid metabolism - Pseudoduganella flava
KEGG pathway mfla00592
Organism: Pseudoduganella flava (Prokaryotes > Bacteria > Betaproteobacteria > Pseudoduganella)
Genes are placed on KEGG's reference pathway by orthology. The organism may not use every step.
Class: Metabolism > Lipid metabolism

Reactions
3-Oxo-OPC8-CoA => OPC6-CoA. OPC6-CoA + Acetyl-CoA <=> CoA + 3-Oxo-OPC8-CoA (R07891, EC 2.3.1.16). Catalysed by acetyl-CoA acyltransferase: GO485_18795.
3-Oxo-OPC6-CoA => OPC4-CoA. OPC4-CoA + Acetyl-CoA <=> CoA + 3-Oxo-OPC6-CoA (R07895, EC 2.3.1.16). Catalysed by acetyl-CoA acyltransferase: GO485_18795.
3-Oxo-OPC4-CoA => (+)-7-Isojasmonic acid CoA. (+)-7-Isojasmonic acid CoA + Acetyl-CoA <=> CoA + 3-Oxo-OPC4-CoA (R07899, EC 2.3.1.16). Catalysed by acetyl-CoA acyltransferase: GO485_18795.
Phosphatidylcholine => (9Z,12Z,15Z)-Octadecatrienoic acid. Phosphatidylcholine + H2O <=> 1-Acyl-sn-glycero-3-phosphocholine + (9Z,12Z,15Z)-Octadecatrienoic acid (R07859, EC 3.1.1.4). Catalysed by phospholipase A1/A2: GO485_00790.
Phosphatidylcholine => (9Z,12Z,15Z)-Octadecatrienoic acid. Phosphatidylcholine + H2O <=> 2-Acyl-sn-glycero-3-phosphocholine + (9Z,12Z,15Z)-Octadecatrienoic acid (R07860, EC 3.1.1.32). Catalysed by phospholipase A1/A2: GO485_00790.
